RNA polymerase - Aquirufa antheringensis
KEGG pathway aanh03020
Organism: Aquirufa antheringensis (Prokaryotes > Bacteria > Bacteroidota > Aquirufa)
The steps and any description are KEGG's general ones. This genome's genes are matched to them by orthology.
Class: Genetic Information Processing > Transcription

Genes
  rpoB (G9X63_03865): DNA-directed RNA polymerase subunit beta [K03043; EC 2.7.7.6]
  rpoC (G9X63_03870): DNA-directed RNA polymerase subunit beta' [K03046; EC 2.7.7.6]
  G9X63_06225: DNA-directed RNA polymerase subunit alpha [K03040; EC 2.7.7.6]
